Organism: Zoysia japonica ssp. nagirizaki
Source: MapMan bin assignment (PLAZA 5.0)

Importomer system (18):
Zjn_sc00044.1.g01470.1.sm.mkhc Zjn_sc00016.1.g01880.1.am.mkhc Zjn_sc00001.1.g12780.1.sm.mk Zjn_sc00068.1.g02480.1.am.mkhc Zjn_sc00004.1.g10710.1.sm.mkhc Zjn_sc00023.1.g03880.1.sm.mkhc Zjn_sc00013.1.g06360.1.cf.mkhc Zjn_sc00012.1.g00890.1.sm.mkhc Zjn_sc00005.1.g08180.1.sm.mkhc Zjn_sc00004.1.g13190.1.am.mkhc Zjn_sc00014.1.g06670.1.am.mkhc Zjn_sc00174.1.g00190.1.sm.mk Zjn_sc00023.1.g06290.1.sm.mkhc Zjn_sc00115.1.g00080.1.am.mkhc Zjn_sc00015.1.g05030.1.am.mkhc Zjn_sc00011.1.g06670.1.sm.mkhc Zjn_sc00047.1.g01910.1.sm.mk Zjn_sc00020.1.g05610.1.cf-es.mkhc

PEX19 insertion system (3):
Zjn_sc00022.1.g06410.1.sm.mkhc, Zjn_sc00107.1.g01510.1.am.mkhc, Zjn_sc00152.1.g00880.1.sm.mkhc

MapMan bin: Protein translocation > peroxisome
Identifier: 23.4
Parent bin: Protein translocation
Child terms with annotated genes: Protein translocation > peroxisome > importomer translocation system (18); Protein translocation > peroxisome > PEX19 insertion system (3)
